# Steroid biosynthesis - Natronomonas moolapensis
KEGG pathway nmo00100
Organism: Natronomonas moolapensis (Prokaryotes > Archaea > Methanobacteriota > Natronomonas)
Derived from the reference map by orthology, which does not show that the pathway is active here.
Class: Metabolism > Lipid metabolism

Reactions
  trans,trans-Farnesyl diphosphate => Presqualene diphosphate. 2 trans,trans-Farnesyl diphosphate <=> Diphosphate + Presqualene diphosphate (R00702, EC 2.5.1.21). Catalysed by farnesyl-diphosphate farnesyltransferase: fdfT (Nmlp_1097).
  Presqualene diphosphate => Squalene. Presqualene diphosphate + NADPH + H+ <=> Diphosphate + Squalene + NADP+ (R02872, EC 2.5.1.21). Catalysed by farnesyl-diphosphate farnesyltransferase: fdfT.
